Oxidative phosphorylation in Scheffersomyces stipitis CBS 6054

Class: Energy metabolism. Proteins placed by automatic annotation (unreviewed entries).

Other members. Genes: COX6 (PICST_82299, A3LN77)
